Organism: Ethanoligenens harbinense YUAN-3. Proteins placed by automatic annotation (unreviewed entries).

Sub-pathway: S-adenosylmethioninamine from S-adenosyl-L-methionine
Step 1 of 1: adenosylmethionine decarboxylase (EC 4.1.1.50). Genes: speD (Ethha_1613, E6U8R3)
  S-adenosyl-L-methionine + H(+) = S-adenosyl 3-(methylsulfanyl)propylamine + CO2 [RHEA:15981]

Pathway: S-adenosylmethioninamine biosynthesis (amine and polyamine biosynthesis) in Ethanoligenens harbinense YUAN-3.
